# Carbohydrate metabolism > plastidial glycolysis > glyceraldehyde 3-phosphate dehydrogenase

Organism: Citrus clementina
Source: MapMan bin assignment (PLAZA 5.0)

Genes assigned to this bin (1):
- LOC18033481 (glyceraldehyde-3-phosphate dehydrogenase GAPCP1, chloroplastic)

Identifier: 3.12.4
Parent bin: Carbohydrate metabolism > plastidial glycolysis
